Fatty acid biosynthesis in uncultured Sulfuricurvum sp. RIFRC-1
Subsystem of Path2Models BMID000000142380, a genome-scale metabolic model of uncultured Sulfuricurvum sp. RIFRC-1. It holds 43 reactions and 11 genes.
The model assigns no subsystems; reactions are grouped by the KEGG pathway of their KEGG reaction, so a group may be only a fragment of its pathway. Arrows are two-way because the pipeline did not curate directions.

reaction | equation | compartment | EC | gene rule | PMID
R07765 | H(+) + NADH(2-) + (2E)-Octadecenoyl-[acp] <-> Octadecanoyl-[acyl-carrier protein] + NAD(+) | intracellular | 1.3.1.93 | B649_01265 | -
Hexadecanoyl-[acyl-carrier protein]:malonyl-CoA C-acyltransferase(decarboxylating, oxoacyl- and enoyl-reducing) | H(+) + NADH(2-) + trans-Hexadec-2-enoyl-[acp] <-> NAD(+) + palmitoyl-[acyl-carrier protein] | intracellular | 1.3.1.9, 2.3.1.86 | B649_01265 | -
R07762 | CO(2) + 3-Oxostearoyl-[acp] + holo-[acyl-carrier protein] <-> carboxyacetyl-[acyl-carrier protein] + palmitoyl-[acyl-carrier protein] | intracellular | 2.3.1.179, 2.3.1.199, 2.3.1.41 | B649_01655 | -
Hexadecanoyl-[acyl-carrier protein:malonyl-CoA C-acyltransferase(decarboxylating, oxoacyl- and enoyl-reducing and thioester-hydrolysing) | H(+) + trans-Hexadec-2-enoyl-[acp] + NADPH <-> NADP(+) + palmitoyl-[acyl-carrier protein] | intracellular | 1.3.1.10, 2.3.1.85 | B649_01265 | -
R07763 | H(+) + 3-Oxostearoyl-[acp] + NADPH <-> 3-Hydroxyoctadecanoyl-[acp] + NADP(+) | intracellular | 1.1.1.100 | B649_01645 | -
R07764 | H2O + (2E)-Octadecenoyl-[acp] <-> 3-Hydroxyoctadecanoyl-[acp] | intracellular | 4.2.1.134 | B649_03535 | -
(3R)-3-Hydroxypalmitoyl-[acyl-carrier-protein]:NADP+ oxidoreductase | H(+) + 3-oxopalmitoyl-[acyl-carrier protein] + NADPH <-> (3R)-3-Hydroxypalmitoyl-[acyl-carrier protein] + NADP(+) | intracellular | 1.1.1.100, 2.3.1.85, 2.3.1.86 | B649_01645 | -
(3R)-3-Hydroxypalmitoyl-[acyl-carrier-protein] hydro-lyase | H2O + trans-Hexadec-2-enoyl-[acp] <-> (3R)-3-Hydroxypalmitoyl-[acyl-carrier protein] | intracellular | 2.3.1.85, 2.3.1.86, 4.2.1.59, 4.2.1.61 | B649_03535 | -
(3R)-3-Hydroxytetradecanoyl-[acyl-carrier-protein]:NADP+ oxidoreductase | H(+) + 3-Oxotetradecanoyl-[acp] + NADPH <-> (3R)-3-Hydroxytetradecanoyl-[acyl-carrier protein] + NADP(+) | intracellular | 1.1.1.100, 2.3.1.85, 2.3.1.86 | B649_01645 | -
(3R)-3-Hydroxypalmitoyl-[acyl-carrier-protein] hydro-lyase | H2O + trans-Tetradec-2-enoyl-[acp] <-> (3R)-3-Hydroxytetradecanoyl-[acyl-carrier protein] | intracellular | 2.3.1.85, 2.3.1.86, 4.2.1.59, 4.2.1.61 | B649_03535 | -
(3R)-3-Hydroxydodecanoyl-[acyl-carrier-protein]:NADP+ oxidoreductase | H(+) + 3-Oxododecanoyl-[acp] + NADPH <-> (R)-3-Hydroxydodecanoyl-[acp] + NADP(+) | intracellular | 1.1.1.100, 2.3.1.85, 2.3.1.86 | B649_01645 | -
(3R)-3-Hydroxybutanoyl-[acyl-carrier-protein] hydro-lyase | H2O + trans-Dodec-2-enoyl-[acp] <-> (R)-3-Hydroxydodecanoyl-[acp] | intracellular | 2.3.1.85, 2.3.1.86, 4.2.1.58, 4.2.1.59, 4.2.1.60, 4.2.1.61 | B649_03535 | -
(3R)-3-Hydroxydecanoyl-[acyl-carrier-protein]:NADP+ oxidoreductase | H(+) + 3-Oxodecanoyl-[acp] + NADPH <-> (3R)-3-Hydroxydecanoyl-[acyl-carrier protein] + NADP(+) | intracellular | 1.1.1.100, 2.3.1.85, 2.3.1.86 | B649_01645 | -
(3R)-3-Hydroxybutanoyl-[acyl-carrier-protein] hydro-lyase | H2O + trans-Dec-2-enoyl-[acp] <-> (3R)-3-Hydroxydecanoyl-[acyl-carrier protein] | intracellular | 2.3.1.85, 2.3.1.86, 4.2.1.58, 4.2.1.59, 4.2.1.60, 4.2.1.61 | B649_03535 | -
(3R)-3-Hydroxyoctanoyl-[acyl-carrier-protein]:NADP+ oxidoreductase | H(+) + 3-Oxooctanoyl-[acp] + NADPH <-> (3R)-3-Hydroxyoctanoyl-[acyl-carrier protein] + NADP(+) | intracellular | 1.1.1.100, 2.3.1.85, 2.3.1.86 | B649_01645 | -
(3R)-3-Hydroxybutanoyl-[acyl-carrier-protein] hydro-lyase | H2O + trans-Oct-2-enoyl-[acp] <-> (3R)-3-Hydroxyoctanoyl-[acyl-carrier protein] | intracellular | 2.3.1.85, 2.3.1.86, 4.2.1.58, 4.2.1.59, 4.2.1.61 | B649_03535 | -
(3R)-3-Hydroxyhexanoyl-[acyl-carrier-protein]:NADP+ oxidoreductase | H(+) + 3-Oxohexanoyl-[acp] + NADPH <-> (R)-3-Hydroxyhexanoyl-[acp] + NADP(+) | intracellular | 1.1.1.100, 2.3.1.85, 2.3.1.86 | B649_01645 | -
(3R)-3-Hydroxybutanoyl-[acyl-carrier-protein] hydro-lyase | H2O + trans-Hex-2-enoyl-[acp] <-> (R)-3-Hydroxyhexanoyl-[acp] | intracellular | 2.3.1.85, 2.3.1.86, 4.2.1.58, 4.2.1.59 | B649_03535 | -
(3R)-3-Hydroxybutanoyl-[acyl-carrier protein]:NADP+ oxidoreductase | H(+) + acetoacetyl-[acyl-carrier protein] + NADPH <-> NADP(+) + (3R)-3-Hydroxybutanoyl-[acyl-carrier protein] | intracellular | 1.1.1.100, 2.3.1.85, 2.3.1.86 | B649_01645 | -
(3R)-3-Hydroxybutanoyl-[acyl-carrier-protein] hydro-lyase | H2O + But-2-enoyl-[acyl-carrier protein] <-> (3R)-3-Hydroxybutanoyl-[acyl-carrier protein] | intracellular | 4.2.1.58, 4.2.1.59 | B649_03535 | -
Tetradecanoyl-[acyl-carrier protein]:malonyl-CoA C-acyltransferase(decarboxylating, oxoacyl- and enoyl-reducing and thioester-hydrolysing) | H(+) + trans-Tetradec-2-enoyl-[acp] + NADPH <-> NADP(+) + myristoyl-[acyl-carrier protein] | intracellular | 1.3.1.10, 2.3.1.85 | B649_01265 | -
Tetradecanoyl-[acyl-carrier protein]:malonyl-[acyl-carrier-protein] C-acyltransferase (decarboxylating) | CO(2) + 3-oxopalmitoyl-[acyl-carrier protein] + holo-[acyl-carrier protein] <-> carboxyacetyl-[acyl-carrier protein] + myristoyl-[acyl-carrier protein] | intracellular | 2.3.1.179, 2.3.1.180, 2.3.1.41, 2.3.1.85, 2.3.1.86 | B649_01655 | -
Acyl-[acyl-carrier-protein]:malonyl-[acyl-carrier-protein] C-acyltransferase (decarboxylating) | acetyl-[acyl-carrier protein] + carboxyacetyl-[acyl-carrier protein] <-> acetoacetyl-[acyl-carrier protein] + CO(2) + holo-[acyl-carrier protein] | intracellular | 2.3.1.179, 2.3.1.180, 2.3.1.41, 2.3.1.85, 2.3.1.86 | B649_10210 or B649_01655 | -
acetyl-CoA:[acyl-carrier-protein] S-acetyltransferase | CoA + acetyl-[acyl-carrier protein] <-> acetyl-CoA(4-) + holo-[acyl-carrier protein] | intracellular | 2.3.1.179, 2.3.1.180, 2.3.1.38, 2.3.1.41, 2.3.1.85, 2.3.1.86 | B649_10210 | -
dodecanoyl-[acyl-carrier-protein]:malonyl-[acyl-carrier-protein] C-acyltransferase (decarboxylating) | CO(2) + 3-Oxotetradecanoyl-[acp] + holo-[acyl-carrier protein] <-> carboxyacetyl-[acyl-carrier protein] + a dodecanoyl-[acp] | intracellular | 2.3.1.179, 2.3.1.180, 2.3.1.41, 2.3.1.85, 2.3.1.86 | B649_01655 | -
Dodecanoyl-[acyl-carrier protein]:malonyl-CoA C-acyltransferase(decarboxylating, oxoacyl- and enoyl-reducing) | H(+) + NADH(2-) + trans-Dodec-2-enoyl-[acp] <-> a dodecanoyl-[acp] + NAD(+) | intracellular | 1.3.1.9, 2.3.1.86 | B649_01265 | -
Dodecanoyl-[acyl-carrier protein]: malonyl-CoA C-acyltransferase(decarboxylating, oxoacyl- and enoyl-reducing and thioester-hydrolysing) | H(+) + trans-Dodec-2-enoyl-[acp] + NADPH <-> NADP(+) + a dodecanoyl-[acp] | intracellular | 1.3.1.10, 2.3.1.85 | B649_01265 | -
Decanoyl-[acyl-carrier protein]:malonyl-CoA C-acyltransferase(decarboxylating, oxoacyl- and enoyl-reducing and thioester-hydrolysing) | H(+) + trans-Dec-2-enoyl-[acp] + NADPH <-> decanoyl-[acyl-carrier protein] + NADP(+) | intracellular | 1.3.1.10, 2.3.1.85 | B649_01265 | -
Decanoyl-[acyl-carrier protein]:malonyl-[acyl-carrier-protein] C-acyltransferase (decarboxylating) | CO(2) + 3-Oxododecanoyl-[acp] + holo-[acyl-carrier protein] <-> decanoyl-[acyl-carrier protein] + carboxyacetyl-[acyl-carrier protein] | intracellular | 2.3.1.179, 2.3.1.180, 2.3.1.41, 2.3.1.85, 2.3.1.86 | B649_01655 | -
Decanoyl-[acyl-carrier protein]:malonyl-CoA C-acyltransferase(decarboxylating, oxoacyl- and enoyl-reducing) | H(+) + NADH(2-) + trans-Dec-2-enoyl-[acp] <-> decanoyl-[acyl-carrier protein] + NAD(+) | intracellular | 1.3.1.9, 2.3.1.86 | B649_01265 | -
Tetradecanoyl-[acyl-carrier protein]:malonyl-CoA C-acyltransferase(decarboxylating, oxoacyl- and enoyl-reducing) | H(+) + NADH(2-) + trans-Tetradec-2-enoyl-[acp] <-> myristoyl-[acyl-carrier protein] + NAD(+) | intracellular | 1.3.1.9, 2.3.1.86 | B649_01265 | -
Octanoyl-[acyl-carrier protein]:malonyl-CoA C-acyltransferase(decarboxylating, oxoacyl- and enoyl-reducing) | H(+) + NADH(2-) + trans-Oct-2-enoyl-[acp] <-> NAD(+) + octanoyl-[acyl-carrier protein] | intracellular | 1.3.1.9, 2.3.1.86 | B649_01265 | -
Hexanoyl-[acyl-carrier protein]:malonyl-CoA C-acyltransferase(decarboxylating, oxoacyl- and enoyl-reducing) | H(+) + NADH(2-) + trans-Hex-2-enoyl-[acp] <-> Hexanoyl-[acp] + NAD(+) | intracellular | 1.3.1.9, 2.3.1.86 | B649_01265 | -
hexanoyl-[acyl-carrier protein]:malonyl-[acyl-carrier-protein] C-acyltransferase (decarboxylating) | CO(2) + 3-Oxooctanoyl-[acp] + holo-[acyl-carrier protein] <-> carboxyacetyl-[acyl-carrier protein] + Hexanoyl-[acp] | intracellular | 2.3.1.179, 2.3.1.180, 2.3.1.41, 2.3.1.85, 2.3.1.86 | B649_01655 | -
Hexanoyl-[acyl-carrier protein]:oxoacyl- and enoyl-reducing and thioester-hydrolysing) | H(+) + trans-Hex-2-enoyl-[acp] + NADPH <-> Hexanoyl-[acp] + NADP(+) | intracellular | 1.3.1.10, 2.3.1.85 | B649_01265 | -
Octanoyl-[acyl-carrier protein]:malonyl-CoA C-acyltransferase(decarboxylating, oxoacyl- and enoyl-reducing and thioester-hydrolysing) | H(+) + trans-Oct-2-enoyl-[acp] + NADPH <-> NADP(+) + octanoyl-[acyl-carrier protein] | intracellular | 1.3.1.10, 2.3.1.85 | B649_01265 | -
Butyryl-[acyl-carrier protein]:malonyl-CoA C-acyltransferase(decarboxylating, oxoacyl- and enoyl-reducing and thioester-hydrolysing) | H(+) + But-2-enoyl-[acyl-carrier protein] + NADPH <-> Butyryl-[acp] + NADP(+) | intracellular | 1.3.1.10 | B649_01265 | -
butyryl-[acyl-carrier protein]:malonyl-[acyl-carrier-protein] C-acyltransferase (decarboxylating) | CO(2) + 3-Oxohexanoyl-[acp] + holo-[acyl-carrier protein] <-> carboxyacetyl-[acyl-carrier protein] + Butyryl-[acp] | intracellular | 2.3.1.179, 2.3.1.180, 2.3.1.41, 2.3.1.85, 2.3.1.86 | B649_01655 | -
Butyryl-[acyl-carrier protein]:malonyl-CoA C-acyltransferase(decarboxylating, oxoacyl- and enoyl-reducing) | H(+) + NADH(2-) + But-2-enoyl-[acyl-carrier protein] <-> Butyryl-[acp] + NAD(+) | intracellular | 1.3.1.9, 2.3.1.86 | B649_01265 | -
Octanoyl-[acyl-carrier protein]:malonyl-[acyl-carrier-protein] C-acyltransferase (decarboxylating) | CO(2) + 3-Oxodecanoyl-[acp] + holo-[acyl-carrier protein] <-> carboxyacetyl-[acyl-carrier protein] + octanoyl-[acyl-carrier protein] | intracellular | 2.3.1.179, 2.3.1.180, 2.3.1.41, 2.3.1.85, 2.3.1.86 | B649_01655 | -
Malonyl-CoA:[acyl-carrier-protein] S-malonyltransferase | CoA + carboxyacetyl-[acyl-carrier protein] <-> malonyl-CoA(5-) + holo-[acyl-carrier protein] | intracellular | 2.3.1.0, 2.3.1.39, 2.3.1.85, 2.3.1.86 | B649_08240 | -
Acetyl-CoA:carbon-dioxide ligase (ADP-forming) | H(+) + malonyl-CoA(5-) + ADP + phosphate <-> acetyl-CoA(4-) + ATP + bicarbonate | intracellular | 6.4.1.2 | B649_01660 or B649_04720 or B649_11220 or B649_11225 | -
Palmitate:CoA ligase (AMP-forming) | diphosphate(3-) + AMP + palmitoyl-CoA <-> palmitate + CoA + ATP | intracellular | 6.2.1.12, 6.2.1.3 | B649_01125 | -

Genes: B649_01265, B649_03535, B649_01655, B649_01645, B649_10210, B649_08240, B649_01125, B649_01660, B649_04720, B649_11220, B649_11225